# LOC103869335 targets (part 1 of 2)

Organism: Brassica rapa
Source: PlantRegMap
Method: promoter motif matches that lie in conserved elements or pass the FunTFBS conservation filter

Targets with a functional binding site (FunTFBS) (695):
LOC103872287, LOC103871385, LOC103875282, LOC103837736, LOC103832063, LOC103830444, LOC103866792, LOC103831680, LOC103848425, LOC103847353, LOC103828343, LOC103870739, LOC103846193, LOC103870130, LOC103873839, LOC103862272, LOC103851782, LOC103856063, LOC103856952, LOC103850180, LOC103858975, LOC103847268, LOC103859167, LOC103874487, LOC103835372,
LOC103844198, LOC103835899, LOC103867665, LOC103835742, LOC103855131, LOC103830564, LOC103841216, LOC103864842, LOC103874539, LOC103842875, LOC103862963, LOC103863604, LOC103866857, LOC103869265, LOC103870491, LOC103844401, LOC103857393, LOC103843588, LOC103830284, LOC103863485, LOC103842497, LOC103842690, LOC103849686, LOC103829334, LOC103874363,
TRNAW-CCA, LOC103874045, LOC103848598, LOC103837936, LOC103868191, LOC103864291, LOC103855686, LOC103842774, LOC103836190, LOC103831909, LOC103832011, LOC103840013, LOC103867427, LOC103835821, LOC103861618, LOC103830800, LOC103851724, LOC103849775, LOC103849537, LOC103851268, LOC103845524, LOC103839260, LOC103864110, LOC103827626, LOC103856694,
LOC103831453, LOC103851434, LOC103862368, LOC103833218, LOC103837656, LOC103856717, LOC103848405, LOC103863044, LOC103856888, LOC103838732, LOC103851300, LOC103830307, LOC103862879, LOC103835470, LOC103868259, LOC103873049, LOC103872588, LOC103860275, LOC103849296, LOC103866700, LOC103873923, LOC103859044, LOC103828592, LOC103843375, LOC103846753,
LOC103829671, LOC103867765, LOC103844331, LOC103857489, LOC103842730, LOC103836977, LOC103835316, LOC103844234, LOC103859047, LOC103832216, LOC103863298, LOC103842616, LOC103849064, LOC103870083, LOC103837516, LOC103837310, LOC103845130, LOC103845117, LOC103849538, LOC103849239, LOC103850078, LOC103861699, LOC103841311, LOC103835252, LOC103835287,
LOC103855911, LOC103871417, LOC103853574, LOC103873452, LOC103873083, LOC103836669, LOC103865273, LOC103841394, LOC103868194, LOC103851636, LOC103866682, LOC103842306, LOC103874147, LOC103830607, LOC103874699, LOC103861930, LOC103874540, LOC103872589, LOC103858071, LOC103861196, LOC103844063, LOC103845297, LOC103845185, LOC103866501, LOC103858385,
LOC103837509, LOC103841308, LOC103871858, LOC103858114, LOC103860932, LOC103870427, LOC103860557, LOC103833094, LOC103829709, LOC103829530, LOC103857547, LOC103841026, LOC103843958, LOC103848180, LOC103843028, LOC103858479, LOC103832687, LOC103832721, LOC103866960, LOC103864215, LOC103843505, LOC103851507, LOC103867948, LOC103851388, LOC103833739,
LOC103863807, LOC103835112, LOC103828964, LOC103850045, LOC103869621, LOC103843519, LOC103860646, LOC103835901, LOC103834935, LOC103866346, LOC103859886, LOC103850699, LOC103845615, LOC103869664, LOC103873088, LOC103842719, LOC103832258, LOC103857128, LOC103870528, LOC103834465, LOC103839039, LOC103871455, LOC103853121, LOC103836707, TRNAA-UGC,
LOC103859086, LOC103844351, LOC103834214, LOC103862086, LOC103851882, LOC103840165, LOC103845546, LOC103874407, LOC103838238, LOC103862788, LOC103864425, LOC103835203, LOC103851319, LOC103828547, LOC103866462, LOC103837961, LOC103868719, LOC103845047, LOC103845327, LOC103836489, LOC103853946, LOC103832060, LOC103859787, LOC103842207, LOC103861893,
LOC103827555, LOC103834426, LOC103852780, LOC103832527, LOC103835558, LOC103828982, LOC103830052, LOC103844514, LOC103866383, LOC103873486, LOC103856511, LOC103856720, LOC103859166, LOC103851721, TRNAN-GUU, TRNAA-CGC, LOC103830608, LOC103856187, LOC103858739, LOC103875031, LOC103847205, LOC103855654, LOC103831911, LOC103874928, LOC103867708,
LOC103844092, LOC103858470, LOC103869514, LOC103859064, LOC103845891, LOC103868926, LOC103842129, LOC103873248, LOC103840670, LOC103855059, LOC103845461, LOC103844400, LOC103856750, LOC103837477, LOC103841554, LOC103836455, LOC103870511, LOC103843172, LOC103854624, LOC103841319, LOC103848777, LOC103867518, LOC103856126, LOC103846430, LOC103851725,
LOC103874042, LOC103857079, LOC103869626, LOC103866088, LOC103838310, LOC103850545, LOC103861118, LOC103852014, LOC103842689, LOC103840891, LOC103856689, LOC103866152, LOC103862420, LOC103874510, LOC103835226, LOC103873221, LOC103839722, LOC103830938, LOC103841740, LOC103840970, LOC103857201, LOC103840431, LOC103856715, LOC103846721, LOC103872031,
LOC103843008, LOC103851414, LOC103853831, LOC103874134, LOC103846968, LOC103832511, LOC103845657, LOC103855929, LOC103835988, LOC103859404, LOC103870443, LOC103829164, LOC103845916, LOC103835618, LOC103827991, LOC103849243, LOC103843633, LOC103849000, LOC103872447, LOC103829958, LOC103868192, LOC103832954, LOC103855574, LOC103868060, LOC103868110,
LOC103855936, LOC103855068, LOC103854496, LOC103854463, LOC103868496, LOC103845271, LOC103846098, LOC103828733, LOC103865181, LOC103845033, LOC103857499, LOC103855962, LOC103871527, LOC103833072, LOC103836441, LOC103849811, LOC103867130, LOC103841251, LOC103867082, LOC103854344, LOC103871000, LOC103870264, TRNAV-AAC, LOC103837111, LOC103853018,
LOC103844868, LOC103843387, LOC103860558, LOC103839511, LOC103860166, LOC103839029, LOC103828930, LOC103836897, LOC103856461, LOC103837741, LOC103861569, LOC103843670, LOC103834105, LOC103845807, LOC103845001, LOC103842045, LOC103870970, LOC103860127, LOC103867594, LOC103831424, LOC103869491, LOC103861421, LOC103850680, LOC103842984, LOC103849767,
LOC103853859, LOC103839946, LOC103864187, LOC103836037, LOC103870425, LOC103875279, LOC103859765, LOC103861997, LOC103874402, LOC103846904, LOC103857775, LOC103830832, LOC103871618, LOC103841727, LOC103827675, LOC103833399, LOC103869042, LOC103860025, LOC103867596, LOC103870648, LOC103838759, LOC103857200, LOC103842040, LOC103845710, LOC103854114,
LOC103858235, LOC103831356, LOC103872129, LOC103834476, LOC103853382, LOC103855090, LOC103849253, LOC103854427, LOC103849773, LOC103831720, LOC103870544, LOC103873870, LOC103840175, LOC103845049, LOC103872080, LOC103834312, LOC103875084, LOC103874132, LOC103875259, LOC103872580, LOC103855455, LOC103864088, LOC103849282, LOC103866049, LOC103862250,
LOC103865302, LOC103831693, LOC103858052, LOC103849298, LOC103873196, LOC103854464, LOC103828213, LOC103865527, LOC103872613, LOC103852974, LOC103841515, LOC103868920, LOC103871053, LOC103828995, LOC103845631, LOC103827568, LOC103828558, LOC103851595, LOC103862248, LOC103850821, LOC103874316, LOC103850893, TRNAG-GCC, LOC103859319, LOC103839679,
LOC103871526, LOC103828393, LOC103858120, LOC103844362, LOC103847331, LOC103843274, LOC103837217, LOC103832579, LOC103834876, LOC103840391, LOC103845814, LOC103829119, LOC103845414, LOC103874210, TRNAS-CGA, LOC103862582, LOC103847360, LOC103830329, LOC103848915, LOC103853997, LOC103829952, LOC103869128, LOC103858241, LOC103851531, LOC103870527,
LOC103869949, LOC103841661, LOC103842559, LOC103847508, LOC103864899, LOC103859689, LOC103864374, LOC103842785, LOC103873472, LOC103865747, LOC103837076, LOC103840828, LOC103842874, LOC103859761, LOC103873700, LOC103837657, LOC103853975, LOC103860084, LOC103844062, LOC103866311, LOC103872275, LOC103866593, LOC103863315, LOC103830254, LOC103847119,
LOC103842881, LOC103860812, LOC103872590, LOC103861751, LOC103871228, LOC103853685, LOC103868865, LOC103853864, LOC103830370, LOC103868491, LOC103841897, LOC103863799, LOC103867212, LOC103832043, LOC103847555, LOC103834858, LOC103864292, LOC103845174, LOC103868220, LOC103830049, LOC103870525, LOC103875451, LOC103842441, LOC103873833, LOC103844149,
LOC103852628, LOC103870116, LOC103855848, TRNAM-CAU, LOC103855458, LOC103859358, LOC103843376, LOC103865503, LOC103869740, LOC103835398, LOC103843869, LOC103873276, LOC103851509, LOC103842879, LOC103870893, LOC103870888, LOC103846676, LOC103837187, LOC103831170, LOC103850079, LOC103839021, LOC103866217, LOC103858545, LOC103834396, LOC103851811,
LOC103832949, LOC103874641, LOC103854459, LOC103846149, LOC103865431, LOC103855418, LOC103870942, LOC103868966, LOC103867324, LOC103862489, LOC103850762, LOC103872970, LOC103843777, LOC103860764, LOC103835990, LOC103854804, LOC103872124, LOC103871418, LOC103870894, LOC103868195, LOC103865863, LOC103842054, LOC103846034, LOC103846694, LOC103850233,
LOC103838559, LOC103842855, LOC103846909, LOC103846389, LOC103872462, LOC103831860, LOC103865835, LOC103843027, LOC103837536, LOC103828504, LOC103851486, LOC103840185, LOC103867155, LOC103855255, LOC103874240, LOC103866347, LOC103834625, LOC103848245, LOC103853829, LOC103833742, LOC103838416, LOC103867175, LOC103831530, LOC103872123, LOC103873255,
LOC103860803, LOC103837796, LOC103845554, LOC103846211, LOC103837670, LOC103846277, LOC103844196, LOC103874238, LOC103831217, LOC103865496, LOC103841649, LOC103841652, LOC103875283, LOC103841818, LOC103847442, LOC103868256, LOC103862997, LOC103838203, TRNAK-UUU, LOC103830397, LOC103855793, LOC103849290, LOC103835965, LOC103872740, LOC103866504,
LOC103870682, LOC103847219, LOC103830351, LOC103834778, LOC103852968, LOC103844091, LOC103844465, LOC103867519, LOC103870376, LOC103852375, LOC103850308, LOC103841707, LOC103840796, LOC103827676, LOC103830343, LOC103846844, LOC103868925, LOC103854266, LOC103858550, LOC103859759, LOC103852204, LOC103869955, LOC103844603, LOC103850040, LOC103858621,
LOC103842695, LOC103861350, LOC103865677, LOC103845629, LOC103836491, TRNAL-CAG, LOC103874901, LOC103858823, LOC103857702, LOC103873201, LOC103859887, LOC103868872, LOC103851066, LOC103842338, LOC103854982, LOC103874743, LOC103835201, LOC103857242, LOC103837110, LOC103870088, LOC103872390, LOC103855900, LOC103841396, LOC103834752, LOC103832115,
LOC103870895, LOC103839746, LOC103859262, LOC103859414, LOC103846535, LOC103836938, LOC103869446, LOC103843518, LOC103870442, LOC103843275, LOC103840646, LOC103855198, LOC103839711, LOC103859825, LOC103841409, LOC103829121, LOC103864688, LOC103869472, LOC103843674, LOC103830773

Targets with a motif in a conserved element (2264):
LOC103861113, LOC103854005, LOC103831299, LOC103864169, LOC103829970, LOC103873224, LOC103836016, LOC103839067, LOC103866406, LOC103869963, LOC103851189, LOC103863134, LOC103856741, LOC103867867, LOC103857597, LOC103871799, LOC103827627, LOC103858562, LOC103830761, LOC103869037, LOC103846906, LOC103866098, LOC103836137, LOC103860944, LOC103831682,
LOC103864717, LOC103855586, LOC103836997, LOC103869454, LOC103863374, LOC103839688, LOC103859308, LOC103867396, LOC103828365, LOC103871306, LOC103850356, LOC103863966, LOC103867115, LOC103871564, LOC103833587, LOC103863277, LOC103859653, LOC103867060, LOC103859198, LOC103859101, LOC103855879, LOC103863052, LOC103871539, LOC103845095, LOC103863212,
LOC103847362, LOC103865085, LOC103846991, LOC103864728, LOC103862673, LOC103835831, LOC103874938, LOC103836337, LOC103852049, LOC103858583, LOC103828829, LOC103869657, LOC103871813, LOC103859388, LOC103859721, LOC103852481, LOC103857402, LOC103855618, LOC103832839, LOC103851188, LOC103839024, LOC103862411, LOC103830962, LOC103845618, LOC103849071,
LOC103875341, LOC103870784, LOC103828169, LOC103830729, LOC103865746, LOC103869566, LOC103831347, LOC103847133, LOC103875287, LOC103832165, LOC103867071, LOC103866896, LOC103834112, LOC103862769, LOC103846130, LOC103866133, LOC103854186, LOC103856494, LOC103845826, LOC103867700, LOC103854303, LOC103865226, LOC103840080, LOC103846943, LOC103859808,
LOC103873036, LOC103834015, LOC103867629, LOC103834588, LOC103870976, LOC103831658, LOC103868382, LOC103869500, LOC103871721, LOC103835289, LOC103834492, LOC103836512, LOC103849211, LOC103837454, LOC103866410, LOC103843497, LOC103249166, LOC103856969, LOC103875164, LOC103835572, LOC103857241, LOC103841617, LOC103858123, LOC103859799, LOC103831688,
LOC103839501, LOC103849945, LOC103842696, LOC103833900, LOC103864015, TRNAH-GUG, LOC103847721, LOC103865411, LOC103850779, LOC103843500, LOC103827883, LOC103859286, LOC103872785, LOC103841960, LOC103847524, LOC103863425, LOC103865828, LOC103861496, LOC103857483, LOC103836038, LOC103848477, LOC103859391, LOC103845000, LOC103838742, LOC103850966,
LOC103832713, LOC103845980, LOC103853229, LOC103830430, LOC103856413, LOC103837669, LOC103834604, LOC103836284, LOC103860523, LOC103865559, LOC103838511, LOC103865704, LOC103871621, LOC103832499, LOC103831330, LOC103860706, LOC103871078, LOC103834156, LOC103873294, LOC103855172, LOC103866875, LOC103837377, LOC103839760, LOC103859418, LOC103828147,
LOC103861624, LOC103859642, LOC103855296, LOC103848830, LOC103846610, LOC103864665, LOC103852749, LOC103851573, LOC103854213, LOC103839018, LOC103844367, LOC103863423, LOC103854589, LOC103836198, LOC103828201, LOC103865823, LOC103830476, LOC103856249, LOC103872538, LOC103836953, LOC103866853, LOC103832353, LOC103862024, LOC103853083, LOC103855135,
LOC103843815, LOC103858066, LOC103846658, LOC103845721, LOC103847598, LOC103847190, LOC103863384, LOC103847192, LOC103842144, LOC103847697, LOC103855502, LOC103852841, LOC103854324, LOC103870876, LOC103836876, LOC103843394, LOC103871983, LOC103868237, LOC103841917, LOC103870297, LOC103870742, LOC103851691, LOC103853069, LOC103875226, LOC103848511,
LOC103841706, LOC103851903, LOC103853089, LOC103839096, LOC103857480, LOC103827885, LOC103831287, LOC103845218, LOC103874059, LOC103855991, LOC103866617, LOC103845425, LOC103845808, LOC103830064, LOC103842541, LOC103841586, LOC103853752, LOC103829841, TRNAA-AGC, LOC103859268, LOC103872022, LOC103855817, LOC103873407, LOC103835303, LOC103866285,
LOC103834842, LOC103863495, LOC103839265, TRNAS-GCU, LOC103863427, LOC103829232, LOC103840782, LOC103843182, LOC103835280, LOC103833701, LOC103850054, LOC103867272, LOC103867521, LOC103842277, LOC103841125, LOC103873416, LOC103875172, LOC103873755, LOC103870702, LOC103863428, LOC103853905, LOC103862853, LOC103868684, LOC103832884, LOC103844699,
LOC103859327, LOC103839780, LOC103863802, LOC103866460, LOC103856493, LOC103856869, LOC103844177, LOC103846048, LOC103827514, LOC103872803, LOC103855785, LOC103832521, LOC103845516, LOC103850608, LOC103858682, LOC103869515, LOC103867105, LOC103833554, LOC103835788, LOC103835673, LOC103863263, LOC103834441, LOC103844040, LOC103850708, LOC103873754,
LOC103838115, LOC103846891, LOC103830914, LOC103867183, LOC103830592, LOC103866607, LOC103852845, LOC103870856, LOC103843548, LOC103832556, LOC103837370, LOC103852360, LOC103836465, LOC103835740, LOC103845415, LOC103845672, LOC103859254, LOC103870449, LOC103865311, LOC103863020, LOC103871775, LOC103841482, LOC103854267, LOC103829517, LOC103829820,
LOC103858075, LOC103832073, LOC103870577, LOC103874388, LOC103838881, LOC103861579, LOC103854473, LOC103858840, LOC103836718, LOC103836085, LOC103833642, LOC103850651, LOC103865249, LOC103870986, LOC103867395, LOC103843987, LOC103839815, LOC103862351, LOC103833834, LOC103866931, LOC103866480, LOC103831053, LOC103858053, LOC103847168, LOC103830398,
LOC103855570, LOC103871284, LOC103846988, LOC103847272, LOC103873281, LOC103873861, LOC103870195, LOC103870951, LOC103857406, LOC103858872, LOC103835875, LOC103846802, LOC103843944, LOC103860202, LOC103830206, LOC103875220, LOC103857686, LOC103856370, LOC103832970, LOC103873938, LOC103855102, LOC103868049, LOC103831978, LOC103840553, LOC103844636,
LOC103865433, LOC103829196, LOC103839236, LOC103833187, LOC103836249, LOC103837704, LOC103829941, LOC103866821, LOC103842068, LOC103856071, LOC103863963, LOC103872763, LOC103845817, LOC103858415, LOC103862587, LOC103870023, LOC103855984, LOC103841579, LOC103832375, LOC103862267, LOC103857802, LOC103864743, LOC103871282, LOC103841233, LOC103853789,
LOC103844415, LOC103832226, LOC103833482, LOC103871750, LOC103851206, LOC103849153, LOC103872472, LOC103865938, LOC103853902, LOC103855428, LOC103860041, LOC103860950, LOC103854922, LOC103843155, LOC103827735, LOC103832950, LOC103846285, LOC103828556, LOC103846395, LOC103855416, LOC103846035, LOC103836565, LOC103868816, LOC103845003, LOC103859633,
LOC103862100, LOC103845777, LOC103849768, LOC103830504, LOC103831940, LOC103858198, LOC103839660, LOC103851867, LOC103865723, LOC103866118, LOC103849696, LOC103852176, LOC103830295, LOC103834366, LOC103858996, LOC103856378, LOC103857071, LOC103835029, LOC103831647, LOC103865990, LOC103848827, LOC103856528, TRNAF-GAA, LOC103843217, LOC103833968,
LOC103845613, LOC103846468, LOC103846299, LOC103847236, LOC103852010, LOC103836440, LOC103827685, LOC103864356, LOC103869941, LOC103832461, LOC103860594, LOC103872473, LOC103832101, LOC103870857, LOC103865090, LOC103847167, LOC103829989, LOC103837129, LOC103871615, LOC103841053, LOC103873006, LOC103862631, LOC103855522, LOC103874988, LOC103835311,
LOC103874198, LOC103830344, LOC103873747, LOC103828109, LOC103864168, LOC103866575, LOC103864541, LOC103847799, LOC103851009, LOC103849753, LOC103842925, LOC103858237, LOC103862037, LOC103870102, LOC103829038, LOC103845812, LOC103853218, LOC103850756, LOC103845145, LOC103837695, LOC103865332, LOC103841995, LOC103861469, LOC103871453, LOC103859022,
LOC103843280, LOC103873243, LOC103862412, LOC103864337, LOC103857943, LOC103839321, LOC103869836, TRNAV-UAC, LOC103831595, LOC103859132, LOC103838786, LOC103875430, LOC103872683, LOC103842445, LOC103831575, LOC103847585, LOC103858552, TRNAI-AAU, LOC103851291, LOC103843418, LOC103841366, LOC103871735, LOC103836490, LOC103844116, LOC103841401,
LOC103847690, LOC103840598, LOC103847166, LOC103851764, LOC103873761, LOC103850961, LOC103858269, LOC103862723, LOC103868560, LOC103843811, LOC103858127, LOC103836005, LOC103870254, LOC103873764, LOC103856301, LOC103864672, LOC103845651, LOC103840220, LOC103855756, LOC103866710, LOC103851194, LOC103829455, LOC103871529, LOC103851458, LOC103829085,
LOC103866360, LOC103856268, LOC103837776, LOC103870526, LOC103862114, LOC103848569, LOC103858584, LOC103855195, LOC103857185, LOC103832483, LOC103865728, LOC103873859, LOC103844620, LOC103855882, LOC103875346, LOC103868377, LOC103844014, LOC103851301, LOC103860837, LOC103833574, LOC103868725, LOC103858978, LOC103865504, LOC103853422, LOC103862891,
LOC103828142, LOC103854137, LOC103859109, LOC103847088, LOC103868045, LOC103854362, LOC103829116, LOC103874751, LOC103870302, LOC103846190, LOC103841851, LOC103852944, LOC103829075, LOC103840913, LOC103853731, LOC103829081, LOC103872342, LOC103843765, LOC103858108, LOC103828555, LOC103871020, LOC103832842, LOC103850679, LOC103868359, LOC103853296,
LOC103871626, LOC103835209, LOC103863465, LOC103864199, LOC103834685, LOC103852725, LOC103851136, LOC103862857, LOC103843515, LOC103863245, LOC103866388, LOC103832772, LOC103841161, LOC103844170, LOC103869377, LOC103867243, LOC103865481, LOC103871200, LOC103832882, LOC103873743, LOC103856497, LOC103844239, LOC103831796, LOC103835167, LOC103851651,
LOC103842092, LOC103866508, LOC103843591, LOC103849661, LOC103828579, LOC103870345, LOC103858068, LOC103849206, LOC103872422, LOC103872434, LOC103869122, LOC103834711, LOC103875321, LOC103861512, LOC103833194, LOC103852945, LOC103862642, LOC103854560, LOC103836789, LOC103848258, LOC103861952, LOC103855546, LOC103835155, LOC103836032, LOC103846520,
LOC103827964, LOC103867085, LOC103868720, LOC103846289, LOC103836403, LOC103874564, LOC103866329, LOC103860319, LOC103860312, LOC103846757, LOC103835288, LOC103861911, LOC103849228, LOC103854448, LOC103841784, LOC103830261, LOC103831698, LOC103847043, LOC103854334, LOC103868924, LOC103869362, LOC103845804, LOC103850610, LOC103855811, LOC103838171,
LOC103834611, LOC103849359, LOC103855215, LOC103871590, LOC103866691, LOC103866366, LOC103838908, LOC103845252, LOC103858625, LOC103862885, LOC103870842, LOC103859070, LOC103860124, LOC103833420, LOC103845023, LOC103854616, LOC103857785, LOC103834696, LOC103841283, LOC103865589, LOC103857198, LOC103841689, LOC103833979, LOC103861770, LOC103872477,
LOC103847942, LOC103873046, LOC103832766, LOC103847201, LOC103859322, LOC103850677, LOC103870298, LOC103846729, LOC103847483, LOC103845617, LOC103830872, LOC103838394, LOC103855327, LOC103841070, LOC103836068, LOC103855880, LOC103865810, LOC103869718, LOC103853435, LOC103836659, LOC103860826, LOC103846975, LOC103861399, LOC103833083, LOC103830399,
LOC103867307, LOC103846663, LOC103858407, LOC103837064, LOC103872617, LOC103872262, LOC103850074, LOC103864265, LOC103872404, LOC103852724, LOC103873879, LOC103866885, LOC103854940, LOC103872715, LOC103836138, LOC103865421, LOC103864351, LOC103846352, LOC103861234, LOC103859895, LOC103832398, LOC103867691, LOC103859413, LOC103846087, LOC103841294,
LOC103842223, LOC103864260, LOC103827541, LOC103874909, LOC103871591, LOC103856897, LOC103840067, LOC103847452, TRNAT-AGU, LOC103834589, LOC103852786, LOC103850450, LOC103844258, LOC103857077, LOC103835304, LOC103870046, LOC103859307, LOC103863868, LOC103840392, LOC103871797, LOC103859062, LOC103830728, LOC103863664, LOC103846359, LOC103833703,
LOC103867402, LOC103856649, LOC103870104, LOC103865906, LOC103855469, LOC103863853, LOC103834664, LOC103834101, LOC103827837, LOC103836550, LOC103835780, LOC103836044, LOC103833745, LOC103830395, LOC103839144, LOC103857182, LOC103834037, LOC103831979, LOC103842304, LOC103858979, LOC103868789, LOC103870388, LOC103845449, LOC103851788, LOC103834543

Product: ethylene-responsive transcription factor 7
